EMBL GEMs Cyclobacterium qasimii M12 11B: Folate Metabolism
Organism: Cyclobacterium qasimii M12 11B
10 reactions and 9 genes.
The model file names no subsystems; reactions are grouped by the subsystem or pathway that their identifiers have in BiGG, VMH, KEGG or MetaCyc, so a group may be only a fragment of its pathway.

1. Glycolaldehyde dehydrogenase, EC 1.2.1.21
   Glycolaldehyde + H2O + NAD+ → Glycolate + 2 H+ + NADH  (cytosol)
   Genes: WP_020890334.1

2. 2-amino-4-hydroxy-6-hydroxymethyldihydropteridine diphosphokinase
   ATP + 2 Amino 4 hydroxy 6 hydroxymethyl 7 8 dihydropteridine → AMP + H+ + 2 Amino 4 hydroxy 6 hydroxymethyl 7 8 dihydropteridine diphosphate  (cytosol)
   Genes: WP_020893774.1

3. Dihydropteroate synthase, EC 2.5.1.15
   4-Aminobenzoate + 2 Amino 4 hydroxy 6 hydroxymethyl 7 8 dihydropteridine diphosphate → Dihydropteroate + Diphosphate  (cytosol)
   Genes: WP_020888728.1 or WP_020893774.1

4. Methylenetetrahydrofolate dehydrogenase (NADP), EC 1.5.1.5
   5,10-Methylenetetrahydrofolate + NADP+ ⇌ 5,10-Methenyltetrahydrofolate + NADPH  (cytosol)
   Genes: WP_020893874.1

5. Methenyltetrahydrofolate cyclohydrolase, EC 3.5.4.9
   H2O + 5,10-Methenyltetrahydrofolate ⇌ 10-Formyltetrahydrofolate + H+  (cytosol)
   Genes: WP_020893874.1

6. Formyltetrahydrofolate deformylase, EC 3.5.1.10
   10-Formyltetrahydrofolate + H2O → Formate + H+ + 5,6,7,8-Tetrahydrofolate  (cytosol)
   Genes: WP_020893174.1

7. Tetrahydrofolate aminomethyltransferase, EC 2.1.2.10
   H2O + 5,10-Methenyltetrahydrofolate → 5-Formyltetrahydrofolate + H+  (cytosol)
   Genes: WP_040415290.1

8. 5 formethyltetrahydrofolate cyclo ligase, EC 6.3.3.2
   5-Formyltetrahydrofolate + ATP → ADP + 5,10-Methenyltetrahydrofolate + Phosphate  (cytosol)
   Genes: WP_020890697.1

9. Methylenetetrahydrofolate dehydrogenase  NAD, EC 1.5.1.15
   5,10-Methylenetetrahydrofolate + NAD+ → 5,10-Methenyltetrahydrofolate + NADH  (cytosol)
   Genes: WP_020891778.1

10. 5 10 methylenetetrahydrofolatereductase  NADPH, EC 1.5.1.20
   2 H+ + 5,10-Methylenetetrahydrofolate + NADPH → 5-Methyltetrahydrofolate + NADP+  (cytosol)
   Genes: WP_020890426.1